Glycolysis in Halopseudomonas bauzanensis

Class: Carbohydrate degradation. Proteins placed by automatic annotation (unreviewed entries).

Sub-pathway: D-glyceraldehyde 3-phosphate and glycerone phosphate from D-glucose
Step 2 of 4: glucose-6-phosphate isomerase (EC 5.3.1.9). Genes: pgi (SAMN04487855_2415, A0A1H9UVV3)
  alpha-D-glucose 6-phosphate = beta-D-fructose 6-phosphate [RHEA:11816]
Step 3 of 4: diphosphate--fructose-6-phosphate 1-phosphotransferase (EC 2.7.1.90). Genes: pfp (SAMN04487855_0661, A0A031MF36)
  beta-D-fructose 6-phosphate + diphosphate = beta-D-fructose 1,6-bisphosphate + phosphate + H(+) [RHEA:13613]
Step 4 of 4: fructose-bisphosphate aldolase (EC 4.1.2.13). Genes: SAMN04487855_1193 (A0A031MGB1)
  beta-D-fructose 1,6-bisphosphate = D-glyceraldehyde 3-phosphate + dihydroxyacetone phosphate [RHEA:14729]

Sub-pathway: D-glyceraldehyde 3-phosphate from glycerone phosphate
Step 1 of 1: triose-phosphate isomerase (EC 5.3.1.1). Genes: tpiA (SAMN04487855_1904, A0A1I4MD13)
  D-glyceraldehyde 3-phosphate = dihydroxyacetone phosphate [RHEA:18585]

Sub-pathway: pyruvate from D-glyceraldehyde 3-phosphate
Step 2 of 5: phosphoglycerate kinase (EC 2.7.2.3). Genes: pgk (SAMN04487855_1194, A0A1H9NUP6)
  (2R)-3-phosphoglycerate + ATP = (2R)-3-phospho-glyceroyl phosphate + ADP [RHEA:14801]
Step 3 of 5: phosphoglycerate mutase (2,3-diphosphoglycerate-dependent) (EC 5.4.2.11); phosphoglycerate mutase (2,3-diphosphoglycerate-independent) (EC 5.4.2.12). Genes: gpmI (SAMN04487855_2007, A0A031MHF2)
  (2R)-2-phosphoglycerate = (2R)-3-phosphoglycerate [RHEA:15901]
Step 4 of 5: phosphopyruvate hydratase (EC 4.2.1.11). Genes: eno (SAMN04487855_2940, A0A1I4PEA4)
  (2R)-2-phosphoglycerate = phosphoenolpyruvate + H2O [RHEA:10164]
Step 5 of 5: pyruvate kinase (EC 2.7.1.40). Genes: SAMN04487855_0581 (A0A1I4JI39)
  pyruvate + ATP = phosphoenolpyruvate + ADP + H(+) [RHEA:18157]
